Tricarboxylic acid cycle in Lepeophtheirus salmonis

Class: Carbohydrate metabolism. Proteins placed by automatic annotation (unreviewed entries).

Sub-pathway: isocitrate from oxaloacetate
Step 1 of 2: citrate synthase (unknown stereospecificity) (EC 2.3.3.16); citrate (Si)-synthase (EC 2.3.3.1). Genes: CISY1 (C1BTW1), LSAA_3722 (A0A7R8H2K0)
  oxaloacetate + acetyl-CoA + H2O = citrate + CoA + H(+) [RHEA:16845]
Step 2 of 2: aconitate hydratase (EC 4.2.1.3). Genes: LSAA_1491 (A0A7R8CAS0)
  citrate = D-threo-isocitrate [RHEA:10336]

Sub-pathway: succinate from succinyl-CoA (ligase route)
Step 1 of 1: succinate--CoA ligase (ADP-forming) (EC 6.2.1.5); succinate--CoA ligase (GDP-forming) (EC 6.2.1.4). Genes: SUCA (C1BUN5), LSAA_6241 (A0A7R8H4Z1)
  succinate + ATP + CoA = succinyl-CoA + ADP + phosphate [RHEA:17661]
  GTP + succinate + CoA = succinyl-CoA + GDP + phosphate [RHEA:22120]
Step 1 of 1: succinate--CoA ligase (GDP-forming) (EC 6.2.1.4). Genes: SUCB2 (D3PH69)
  GTP + succinate + CoA = succinyl-CoA + GDP + phosphate [RHEA:22120]

Sub-pathway: fumarate from succinate (eukaryal route)
Step 1 of 1: succinate dehydrogenase (EC 1.3.5.1). Genes: DHSB (C1BUY8), LSAA_4846 (A0A7R8H451)
  a quinone + succinate = fumarate + a quinol [RHEA:40523]

Not placed at a step:
Other members. Genes: LSAA_8773 (A0A7R8CS35), LSAA_3033 (A0A7R8H1J6), LSAA_3889 (A0A7R8H2Q3), LSAA_6241 (A0A817HPG3)
